Chlorocyclohexane and chlorobenzene degradation - Afipia carboxidovorans OM4
KEGG pathway oco00361
Organism: Afipia carboxidovorans OM4 (Prokaryotes > Bacteria > Alphaproteobacteria > Afipia)
The steps and any description are KEGG's general ones. This genome's genes are matched to them by orthology.
Class: Metabolism > Xenobiotics biodegradation and metabolism

Reactions:
- 2,5-Dichloro-carboxymethylenebut-2-en-4-olide => 2,5-Dichloro-4-oxohex-2-enedioate. 2,5-Dichloro-carboxymethylenebut-2-en-4-olide + H2O <=> 2,5-Dichloro-4-oxohex-2-enedioate (R06835, EC 3.1.1.45). Catalysed by carboxymethylenebutenolidase: OCA4_c10360.
- Chloroacetic acid => Glycolate. Chloroacetic acid + H2O <=> Glycolate + Hydrochloric acid (R05287, EC 3.8.1.2). Catalysed by 2-haloacid dehalogenase: OCA4_c20070, dhlB (OCA4_c28900).
- cis-2-Chloro-4-carboxymethylenebut-2-en-1,4-olide => 2-Chloromaleylacetate. cis-2-Chloro-4-carboxymethylenebut-2-en-1,4-olide + H2O <=> 2-Chloromaleylacetate (R05511, EC 3.1.1.45). Catalysed by carboxymethylenebutenolidase: OCA4_c10360.
- trans-4-Carboxymethylenebut-2-en-4-olide => 2-Maleylacetate. trans-4-Carboxymethylenebut-2-en-4-olide + H2O <=> 2-Maleylacetate (R06838, EC 3.1.1.45). Catalysed by carboxymethylenebutenolidase: OCA4_c10360.
- cis-4-Carboxymethylenebut-2-en-4-olide => 2-Maleylacetate. cis-4-Carboxymethylenebut-2-en-4-olide + H2O <=> 2-Maleylacetate (R03893, EC 3.1.1.45). Catalysed by carboxymethylenebutenolidase: OCA4_c10360.
- Protoanemonin => cis-Acetylacrylate. Protoanemonin + H2O <=> cis-Acetylacrylate (R05510, EC 3.1.1.45). Catalysed by carboxymethylenebutenolidase: OCA4_c10360.
- 4-Chlorocatechol => 5-Chloro-2-hydroxymuconic semialdehyde. 4-Chlorocatechol + Oxygen <=> 5-Chloro-2-hydroxymuconic semialdehyde (R05406, EC 1.13.11.2). Catalysed by catechol 2,3-dioxygenase: OCA4_c32600.
- 2,3,5-Trichlorodienelactone => 2,3,5-Trichloromaleylacetate. 2,3,5-Trichlorodienelactone + H2O <=> 2,3,5-Trichloromaleylacetate (R09136, EC 3.1.1.45). Catalysed by carboxymethylenebutenolidase: OCA4_c10360.
